3-deoxy-D-manno-octulosonate biosynthesis in Pantoea conspicua

Class: Carbohydrate biosynthesis. Proteins placed by automatic annotation (unreviewed entries).

Sub-pathway: 3-deoxy-D-manno-octulosonate from D-ribulose 5-phosphate
Step 2 of 3: 3-deoxy-8-phosphooctulonate synthase (EC 2.5.1.55). Genes: kdsA (HA41_16765, A0A1X1BS93)
  D-arabinose 5-phosphate + phosphoenolpyruvate + H2O = 3-deoxy-alpha-D-manno-2-octulosonate-8-phosphate + phosphate [RHEA:14053]
Step 3 of 3: 3-deoxy-manno-octulosonate-8-phosphatase (EC 3.1.3.45). Genes: HA41_19820 (A0A1X1BR05)
  3-deoxy-alpha-D-manno-2-octulosonate-8-phosphate + H2O = 3-deoxy-alpha-D-manno-oct-2-ulosonate + phosphate [RHEA:11500]
